Organism: Chitinophaga flava. Proteins placed by automatic annotation (unreviewed entries).

Sub-pathway: IMP from hypoxanthine
Step 1 of 1: hypoxanthine phosphoribosyltransferase (EC 2.4.2.8). Genes: hpt (DF182_08390, A0A365Y1U8)
  GMP + diphosphate = guanine + 5-phospho-alpha-D-ribose 1-diphosphate [RHEA:25424]
  IMP + diphosphate = hypoxanthine + 5-phospho-alpha-D-ribose 1-diphosphate [RHEA:17973]

Pathway: IMP biosynthesis via salvage pathway (purine metabolism) in Chitinophaga flava.
